Organism: Oryza brachyantha
Source: MapMan bin assignment (PLAZA 5.0)

Genes assigned to this bin (1):
- OB07G13760

MapMan bin: Photosynthesis > calvin cycle > ribose 5-phosphate isomerase
Identifier: 1.2.9
Parent bin: Photosynthesis > calvin cycle
